Protein translocation > nucleus > nucleocytoplasmic transport > nuclear pore complex (NPC) > cytoplasmic filaments
Fragaria vesca, MapMan bin assignment (PLAZA 5.0)

Identifier: 23.5.1.1.7
Parent bin: Protein translocation > nucleus > nucleocytoplasmic transport > nuclear pore complex (NPC)
Child terms with annotated genes: Protein translocation > nucleus > nucleocytoplasmic transport > nuclear pore complex (NPC) > cytoplasmic filaments > nucleoporin (NUP214) (1); Protein translocation > nucleus > nucleocytoplasmic transport > nuclear pore complex (NPC) > cytoplasmic filaments > nucleoporin (CG1) (1)

Protein translocation > nucleus > nucleocytoplasmic transport > nuclear pore complex (NPC) > cytoplasmic filaments > nucleoporin (NUP214) (1):
FvH4_3g45960

Protein translocation > nucleus > nucleocytoplasmic transport > nuclear pore complex (NPC) > cytoplasmic filaments > nucleoporin (CG1) (1):
- FvH4_4g00131
